Clusters of the STRING functional association network
Organism: Xenopus tropicalis
Each line gives the genes, then the name.

gal3st4.2, Gal3st3, syt8, cd248, fam19a5, gal3st4-2, lrrn3, ENSXETP00000040430, LRRN1, ccdc71 -> Mixed, incl. Galactose 3-O-sulfotransferase activity, and Coiled-coil domain-containing protein 71L
gal3st4.2, Gal3st3, fam19a5, lrrn3, LRRN1 -> Galactose 3-O-sulfotransferase activity, and TAFA family
znf318, Soga3, negr1, ccdc127, cfap61, hinfp, DOCK3, CDHR1, E2F7, e2f8, atat1, tpbg, PTPRM, kiaa0408, ptprt, LOC105947030, ptprq, ptprk, C6orf58, ENSXETP00000053286, atp6v1fnb -> Mixed, incl. Domain in meprin, A5, receptor protein tyrosine phosphatase mu (and others), and Regulation of DNA endoreduplication
entpd5, ENTPD6, entpd8, entpd1, entpd4 -> GDA1/CD39 (nucleoside phosphatase) family
Soga3, DOCK3, atat1, kiaa0408, ptprk, C6orf58, ENSXETP00000053286 -> Mixed, incl. Alpha-tubulin acetylation, and Protein SOGA
znf318, negr1, hinfp, CDHR1, E2F7, e2f8, tpbg, PTPRM, ptprt, ptprq -> Mixed, incl. Regulation of DNA endoreduplication, and Transmembrane receptor protein phosphatase activity
znf318, hinfp, E2F7, e2f8, ptprq -> Regulation of DNA endoreduplication, and Vestibular receptor cell development
negr1, CDHR1, tpbg, PTPRM, ptprt -> Transmembrane receptor protein phosphatase activity, and Diacylglycerol kinase type I, N-terminal
stard9, serf2, lrrc57, TMEM54, cdv3, cnppd1-2, pdap1, serf1b -> Mixed, incl. 4F5 protein related disordered region, and Postsynaptic density organization
HAPLN2, mmp15, ADAMTS4, postn, LOC100494977, mmp28, tmprss12-2, DDR2, OLFML1, mmp9.1, SERPINH1, adamts5, mmp25, fmod, LOC100489108, tcf21, BCAN, mmp2-2, igfbp1, mmp24, fkbp10, EFEMP2, ccni, NCAN, prss35, sparc, ADAMTS8, eln1, mmp14, timp2, ndst3, tmem35a, HAPLN1, prrx2, smtnl2, mmp3, LOC100489571, LOC100491214, ATOH8, FBLN2, PODN, adam17, EFEMP1, fbln5, ENSXETP00000044071, LOC100490019, timp3, mmp1, LOC100491547, col6a2, col6a1, lum, dcn, matn1, kremen1-2, arhgap35-2, dpp9, MMP19, fbn1 -> Mixed, incl. Hemopexin-like repeats., and Hyaluronic acid binding
mmp15, ADAMTS4, postn, mmp28, tmprss12-2, DDR2, OLFML1, mmp9.1, SERPINH1, adamts5, mmp25, fmod, LOC100489108, tcf21, igfbp1, mmp24, fkbp10, EFEMP2, NCAN, prss35, sparc, eln1, mmp14, timp2, ndst3, HAPLN1, prrx2, LOC100489571, LOC100491214, ATOH8, FBLN2, adam17, EFEMP1, fbln5, ENSXETP00000044071, LOC100490019, timp3, mmp1, LOC100491547, col6a2, col6a1, lum, dcn, matn1, kremen1-2, arhgap35-2, dpp9, MMP19, fbn1 -> Mixed, incl. Hemopexin-like repeats., and Hyaluronic acid binding
postn, DDR2, OLFML1, SERPINH1, fmod, tcf21, fkbp10, EFEMP2, NCAN, prss35, sparc, eln1, HAPLN1, prrx2, ATOH8, FBLN2, EFEMP1, fbln5, col6a2, col6a1, lum, dcn, matn1, kremen1-2, arhgap35-2, fbn1 -> Mixed, incl. Hyaluronic acid binding, and Collagen fibril organization
fmod, NCAN, sparc, eln1, HAPLN1, FBLN2, fbln5, lum, dcn, kremen1-2, arhgap35-2, fbn1 -> Mixed, incl. Hyaluronic acid binding, and Banded collagen fibril
fmod, sparc, lum, dcn, fbn1 -> Mixed, incl. Banded collagen fibril, and Follistatin-like, N-terminal
OLFML1, SERPINH1, fkbp10, EFEMP2, prss35, prrx2, ATOH8, EFEMP1, col6a2, col6a1 -> Mixed, incl. Calcium-binding EGF domain, and FK506 binding
SERPINH1, fkbp10, EFEMP2, col6a2, col6a1 -> Mixed, incl. Calcium-binding EGF domain, and FK506 binding
mmp15, ADAMTS4, mmp28, mmp9.1, adamts5, mmp25, LOC100489108, igfbp1, mmp24, mmp14, timp2, LOC100489571, LOC100491214, adam17, ENSXETP00000044071, LOC100490019, timp3, mmp1, LOC100491547, dpp9, MMP19 -> Hemopexin-like repeats., and Tissue inhibitor of metalloproteinase family.
mmp15, ADAMTS4, mmp9.1, adamts5, igfbp1, mmp14, timp2, LOC100489571, LOC100491214, adam17, ENSXETP00000044071, LOC100490019, timp3, mmp1, MMP19 -> Hemopexin-like repeats., and Tissue inhibitor of metalloproteinase family.
ADAMTS4, mmp9.1, adamts5, mmp14, timp2, adam17, ENSXETP00000044071, LOC100490019, timp3, mmp1 -> Tissue inhibitor of metalloproteinase family., and Putative peptidoglycan binding domain
mmp9.1, mmp14, timp2, adam17, timp3 -> Tissue inhibitor of metalloproteinase family., and Metallo-peptidase family M12B Reprolysin-like
HAPLN2, BCAN, ADAMTS8, tmem35a, smtnl2, PODN -> Mixed, incl. DoxX-like family, and Oleic acid binding
ncam1, prmt7-2, COL11A1, dnah8, Prrt2, CSMD3, ddr2l, ZNF618, oaz2, LOC100486915, ctbs, Jph2, MMP11, ENSXETP00000028716, slitrk6, psme4, ENSXETP00000036565, hhipl2, cacna1f, cdcp2, ccn2, h3f3b, FBN2, ankrd1, lrp1b, XIRP2, st8sia2 -> Mostly uncharacterized, incl. Microfibril, and Xin repeat
prmt7-2, dnah8, Prrt2, CSMD3, LOC100486915, Jph2, MMP11, ENSXETP00000028716, hhipl2, cacna1f, cdcp2, ccn2, h3f3b, FBN2, ankrd1, lrp1b, XIRP2 -> Mostly uncharacterized, incl. Xin repeat, and Glycocalyx
prmt7-2, dnah8, Prrt2, CSMD3, LOC100486915, Jph2, ENSXETP00000028716, cacna1f, cdcp2, lrp1b, XIRP2 -> Mostly uncharacterized, incl. Xin repeat, and Glycocalyx
dnah8, Prrt2, CSMD3, lrp1b, XIRP2 -> Mixed, incl. Xin repeat, and Negative regulation of vesicle fusion
MMP11, hhipl2, ccn2, h3f3b, FBN2, ankrd1 -> Mixed, incl. Glucose / Sorbosone dehydrogenase, and TB domain
ncam1, COL11A1, ddr2l, ZNF618, oaz2, ctbs, slitrk6, psme4, ENSXETP00000036565, st8sia2 -> Mixed, incl. Chitinase activity, and Ornithine decarboxylase antizyme
ncam1, ZNF618, slitrk6, psme4, st8sia2 -> Mixed, incl. Vestibulocochlear nerve development, and MHC class I-like antigen recognition-like
nt5c2, ada.2, dctpp1, dck.1, dctd, Cda, upp1, cmpk2, DGUOK, nt5c3b, NT5E, pnp, tk1, dck.2, tk2, upp2, tymp, dtymk, NT5C1A, dut-2 -> Deoxyribonucleoside monophosphate metabolic process, and Pyrimidine deoxyribonucleoside triphosphate metabolic process
dctd, Cda, upp1, DGUOK, nt5c3b, NT5E, pnp, tk1, tk2, upp2, tymp, dtymk, dut-2 -> Deoxyribonucleoside monophosphate metabolic process, and XMP 5-nucleosidase activity
Pcdh8.2, matn4, pcdh8l, epyc, dctd-2 -> Mixed, incl. Articular cartilage development, and Trimeric coiled-coil oligomerisation domain of matrilin
IGFALS, ttyh3, rnf112.1, slc16a7, phlda2, tmem102, ENSXETP00000017700, ENSXETP00000026527, ENSXETP00000026717, enpp2, ccdc69, NIM1K, gpr26, MB21D2, gdf10, enosf1, mhc1b2, gpr78, LOC100492970, fgfbp3, GAS2L3, c14orf28, lrrc17 -> Mostly uncharacterized, incl. This family contains Mab-21 and Mab-21 like proteins. In C. elegans these proteins are required for several aspects of embryonic development PUBMED:8582275, and Glycerophospholipid catabolic process
IGFALS, ttyh3, rnf112.1, slc16a7, phlda2, tmem102, ENSXETP00000026527, ENSXETP00000026717, enpp2, NIM1K, gpr26, MB21D2, gdf10, enosf1, mhc1b2, gpr78, LOC100492970 -> Mixed, incl. This family contains Mab-21 and Mab-21 like proteins. In C. elegans these proteins are required for several aspects of embryonic development PUBMED:8582275, and Glycerophospholipid catabolic process
Cda, upp1, NT5E, pnp, upp2, tymp -> Phosphorylase superfamily, and Thymidine phosphorylase activity
IGFALS, ttyh3, slc16a7, phlda2, tmem102, ENSXETP00000026527, NIM1K, gpr26, MB21D2, gpr78 -> Mixed, incl. This family contains Mab-21 and Mab-21 like proteins. In C. elegans these proteins are required for several aspects of embryonic development PUBMED:8582275, and Tweety
IGFALS, slc16a7, ENSXETP00000026527, NIM1K, gpr78 -> Mixed, incl. Lactate transmembrane transporter activity, and Insulin-like growth factor binding
rnf112.1, ENSXETP00000026717, enpp2, gdf10, enosf1, mhc1b2, LOC100492970 -> Mixed, incl. Cell death in response to hydrogen peroxide, and Positive regulation of lamellipodium morphogenesis
ENSXETP00000017700, ccdc69, fgfbp3, GAS2L3, c14orf28, lrrc17 -> Mixed, incl. FGF binding protein 1 (FGF-BP1), and Growth-Arrest-Specific Protein 2 Domain
igfbp5, prss23, rtf2, Tulp2, wdr75-2, LOC100494782, LOC108644441, gsn, HRH1, LOC101730815, crybg1, ric8a, nucb2, LAMB4, TANC2, COL4A1, pdc, bend5-2, tgfbi, mxra8, calu, sema3a, ldlrad3-2, blvrb-2, clps, Rp1, sft2d1, ENSXETP00000047944, pdcl, rbm18, scin, LOC108644475, vil1, tmod2, plekha6 -> Mixed, incl. Gelsolin homology domain, and Post-translational protein phosphorylation
igfbp5, prss23, rtf2, Tulp2, LOC100494782, LOC108644441, gsn, HRH1, LOC101730815, crybg1, ric8a, TANC2, COL4A1, pdc, tgfbi, mxra8, calu, sema3a, ldlrad3-2, blvrb-2, clps, Rp1, sft2d1, ENSXETP00000047944, pdcl, rbm18, scin, LOC108644475, vil1, tmod2 -> Mixed, incl. Gelsolin homology domain, and Post-translational protein phosphorylation
